EMBL GEMs Lysinibacillus macroides DSM 54: Reactions with no subsystem
Organism: Lysinibacillus macroides DSM 54
26 reactions and 20 genes.

- NAD+ + 1-Propanol <-> H+ + NADH + Propanal in the cytosol. Alcohol dehydrogenase (propanol) (EC 1.1.1.202), encoded by WP_053996578.1.
- Arsenate + Reduced thioredoxin -> Arsenite + H2O + Oxidized thioredoxin in the cytosol. Arsenate reductase (thioredoxin) (EC 1.20.4.4), encoded by WP_016993624.1.
- L-Glutamate + Mercaptopyruvate -> 2-Oxoglutarate + L-Cysteine in the cytosol. Cysteine transaminase irreversible (EC 2.6.1.3), encoded by WP_053994511.1 or WP_053995091.1.
- L-Cysteine + O-Succinyl-L-homoserine -> H+ + Succinate + L Cystathionine in the cytosol. O succinylhomoserine lyase  L cysteine, encoded by WP_053994556.1.
- H2O + L Cystathionine -> L-Homocysteine + Ammonium + Pyruvate in the cytosol. Cystathionine b lyase, encoded by WP_053994555.1.
- 0.000215957 10-Formyltetrahydrofolate + 0.497466 L-Alanine + 0.000215957 S-Adenosyl-L-methionine + 0.286451 L-Arginine + 0.233442 L-Asparagine + 0.233442 L-Aspartate + 52.4155 ATP + 0.00504062 Calcium + 0.00504062 Chloride + 0.000557809 CoA + 9.68419e-05 Co2+ + 0.129292 CTP + 0.000686609 Cu2+ + 0.0886878 L-Cysteine + 0.0253397 DATP + 0.0261638 DCTP + 0.0261638 DGTP + 0.0253397 DTTP + 0.000215957 FAD + 0.00650293 Fe2+ + 0.00756142 Fe3+ + 0.254849 L-Glutamine + 0.254849 L-Glutamate + 0.59329 Glycine + 0.208303 GTP + 47.0666 H2O + 0.0917461 L-Histidine + 0.281354 L-Isoleucine + 0.189029 Potassium + 0.436303 L-Leucine + 0.332324 L-Lysine + 0.148832 L-Methionine + 0.00840103 Magnesium + 0.000215957 5,10-Methylenetetrahydrofolate + 0.000669178 Mn2+ + 9.68419e-05 Menaquinol 8 + 0.00177318 NAD+ + 0.000432883 NADP+ + 0.179414 L-Phenylalanine + 0.214074 L-Proline + 0.000215957 Pyridoxal 5'-phosphate + 0.000215957 Riboflavin + 0.208977 L-Serine + 0.004201 Sulfate + 0.000215957 5,6,7,8-Tetrahydrofolate + 0.000215957 Thiamine diphosphate + 0.245675 L-Threonine + 0.0550478 L-Tryptophan + 0.133541 L-Tyrosine + 0.0968419 Undecaprenyl-diphospho-N-acetylmuramoyl-(N-acetylglucosamine)-L-ala-D-glu-meso-2,6-diaminopimeloyl-D-ala-D-ala + 0.139553 UTP + 0.409798 L-Valine + 0.000330231 Zinc -> 52.2462 ADP + 52.2462 H+ + 52.242 Phosphate + 0.749462 Diphosphate in the cytosol. Biomass reaction, no gene assigned.
- (S)-3-Hydroxydodecanoyl-CoA <-> H2O + Trans Dodec 2 enoyl CoA in the cytosol. 3 hydroxyacyl CoA dehydratase  3 hydroxydodecanoyl CoA, encoded by WP_053993233.1 or WP_053996399.1.
- Reduced FMN + NADP+ -> FMN + H+ + NADPH in the cytosol. NAD(P)H-flavin oxidoreductase (EC 1.5.1.39), encoded by WP_053993248.1 or WP_053995312.1.
- H+ + NADH + 2 NADP+ + Ferredoxin (reduced form 4:2) -> NAD+ + 2 NADPH + Ferredoxin (oxidized form 4:2) in the cytosol. Ferredoxin : nadp reductase, encoded by WP_083448482.1.
- Oxidized glutathione + 2 H2O <-> 2 Reduced glutathione + Hydrogen peroxide in the extracellular space. Glutathione peroxidase, encoded by WP_053993489.1.
- Acetoacetyl-CoA + H+ + NADH <-> NAD+ + S 3 Hydroxybutyryl CoA in the cytosol. 3 hydroxyacyl CoA dehydrogenase  acetoacetyl CoA, encoded by WP_053993150.1 or WP_053995045.1.
- S 3 Hydroxybutyryl CoA <-> Crotonoyl-CoA + H2O in the cytosol. 3 hydroxyacyl CoA dehydratase  3 hydroxybutanoyl CoA, encoded by WP_053993233.1 or WP_053996399.1.
- 5-Formamido-1-(5-phospho-D-ribosyl)imidazole-4-carboxamide -> H2O + IMP in the cytosol. IMP cyclohydrolase (EC 3.5.4.10), encoded by WP_053995377.1.
- (S)-2-Acetolactate + H+ + NADPH -> (R)-2,3-Dihydroxy-3-methylbutanoate + NADP+ in the cytosol. Acetohydroxy acid isomeroreductase (EC 1.1.1.86), encoded by WP_053994564.1.
- 3-Oxohexanoyl-CoA + CoA -> Acetyl-CoA + Butanoyl-CoA in the cytosol. 3-ketoacyl-CoA thiolase (EC 2.3.1.9), encoded by WP_053994331.1.
- Acetoacetyl-CoA + Acetyl-CoA + H2O -> CoA + H+ + Hydroxymethylglutaryl CoA in the cytosol. Hydroxymethylglutaryl CoA synthase (ir) (EC 2.3.3.10), no gene assigned.
- 3-Oxooctanoyl-CoA + CoA -> Acetyl-CoA + Hexanoyl-CoA (n-C6:0CoA) in the cytosol. 3-ketoacyl-CoA thiolase (EC 2.3.1.9), encoded by WP_053994331.1.
- 3-Oxodecanoyl-CoA + CoA -> Acetyl-CoA + Octanoyl-CoA (n-C8:0CoA) in the cytosol. 3-ketoacyl-CoA thiolase (EC 2.3.1.9), encoded by WP_053994331.1.
- 3-Oxododecanoyl-CoA + CoA -> Acetyl-CoA + Decanoyl-CoA (n-C10:0CoA) in the cytosol. 3-ketoacyl-CoA thiolase (EC 2.3.1.9), encoded by WP_053994331.1.
- 3-Oxotetradecanoyl-CoA + CoA -> Acetyl-CoA + Dodecanoyl-CoA (n-C12:0CoA) in the cytosol. 3-ketoacyl-CoA thiolase (EC 2.3.1.9), encoded by WP_053994331.1.
- 3-Oxohexadecanoyl-CoA + CoA -> Acetyl-CoA + Tetradecanoyl-CoA (n-C14:0CoA) in the cytosol. 3-ketoacyl-CoA thiolase (EC 2.3.1.9), encoded by WP_053994331.1.
- Nicotinate D-ribonucleotide + Diphosphate <-> H+ + Nicotinate + 5-Phospho-alpha-D-ribose 1-diphosphate in the cytosol. Nicotinate phosphoribosyltransferase, encoded by WP_053993437.1.
- H2O + 2-Oxopent-4-enoate -> 4-Hydroxy-2-oxopentanoate in the cytosol. OP4ENH3 (EC 4.2.1.80), no gene assigned.
- 4-Hydroxy-2-oxopentanoate -> Acetaldehyde + Pyruvate in the cytosol. HOPNTAL3 (EC 4.1.3.39), no gene assigned.
- 3-Phospho-D-glyceroyl phosphate + ADP <-> 3-Phospho-D-glycerate + ATP in the cytosol. Phosphoglycerate kinase, encoded by WP_053995086.1.
- 3-Phospho-D-glycerate <-> D-Glycerate 2-phosphate in the cytosol. Phosphoglycerate mutase (EC 5.4.2.12), encoded by WP_053995084.1.

Genes: WP_053996578.1, WP_016993624.1, WP_053994511.1, WP_053995091.1, WP_053994555.1, WP_053993233.1, WP_053996399.1, WP_053993248.1, WP_053995312.1, WP_083448482.1, WP_053993489.1, WP_053993150.1, WP_053995045.1, WP_053995377.1, WP_053994564.1, WP_053994331.1, WP_053993437.1, WP_053995086.1, WP_053995084.1, WP_053994556.1